Propanoate degradation in Vibrio genomosp. F10

Class: Organic acid metabolism. Proteins placed by automatic annotation (unreviewed entries).

Member: aconitate hydratase (EC 4.2.1.3); 2-methylisocitrate dehydratase (EC 4.2.1.99). Genes: A6E14_04975 (A0A1B9R278)
  citrate = D-threo-isocitrate [RHEA:10336]
  (2S,3R)-3-hydroxybutane-1,2,3-tricarboxylate = 2-methyl-cis-aconitate + H2O [RHEA:17941]
Member: methylisocitrate lyase (EC 4.1.3.30). Genes: prpB (A6E14_12290, A0A1B9QXC7)
  (2S,3R)-3-hydroxybutane-1,2,3-tricarboxylate = pyruvate + succinate [RHEA:16809]
